Folate metabolism in Corynebacterium ureicelerivorans DSM 45051
Subsystem of AGORA2 Corynebacterium ureicelerivorans DSM 45051, a genome-scale metabolic model of Corynebacterium ureicelerivorans DSM 45051, version 2.01. It holds 24 reactions and 19 genes.

1. 4-amino-4-deoxychorismate synthase (ADCS), EC 2.6.1.85
   chorismate + L-glutamine -> 4-amino-4-deoxychorismate + L-glutamate  (cytosol)
   Genes: g.244935.CDS.1776 or g.244935.CDS.2214 or g.244935.CDS.1776
   MetaNetX MNXR30623

2. 4-aminobenzoate synthase (ADCL), EC 4.1.3.38
   4-amino-4-deoxychorismate -> 4-Aminobenzoate + H+ + Pyruvate  (cytosol)
   Genes: g.244935.CDS.1765 or g.244935.CDS.1303
   MetaNetX MNXR467

3. dihydropteroate synthase (DHPS), EC 2.5.1.15
   2-Amino-4-hydroxy-6-hydroxymethyl-7,8-dihydropteridine + 4-Aminobenzoate -> Dihydropteroate + H2O  (cytosol)
   Genes: g.244935.CDS.1041
   MetaNetX MNXR1587

4. dihydrofolate synthase (DHFS), EC 6.3.2.12
   ATP + Dihydropteroate + L-glutamate -> ADP + 7,8-Dihydrofolate + H+ + phosphate  (cytosol)
   Genes: g.244935.CDS.1221 and g.244935.CDS.1221
   MetaNetX MNXR32670

5. dihydrofolate reductase (DHFOR2), EC 1.5.1.3
   7,8-Dihydrofolate + NADP+ <-> Folate + NADPH  (cytosol)
   Genes: g.244935.CDS.16
   MetaNetX MNXR2269

6. Dihydrofolate Reductase (DHFR), EC 1.5.1.3
   7,8-Dihydrofolate + H+ + NADPH <-> NADP+ + 5,6,7,8-Tetrahydrofolate  (cytosol)
   Genes: g.244935.CDS.16
   Rhea 15012; KEGG R00939; MetaNetX MNXR97401

7. TetrahydrofolateL-glutamate gamma-ligase (ADP-forming) (FPGS_tm), EC 6.3.2.17
   ATP + L-glutamate + 5,6,7,8-Tetrahydrofolate -> ADP + H+ + phosphate + Tetrahydrofolyl-[Glu](2)  (cytosol)
   Genes: g.244935.CDS.1221 and g.244935.CDS.1221
   MetaNetX MNXR82872

8. Formate-Tetrahydrofolate Ligase (FTHFL), EC 6.3.2.17
   ATP + Formate + 5,6,7,8-Tetrahydrofolate -> 10-Formyltetrahydrofolate + ADP + phosphate  (cytosol)
   Genes: g.244935.CDS.1636
   MetaNetX MNXR2319

9. Folylpolyglutamate Synthetase (10Fthf) (FPGS7), EC 6.3.2.17
   10-Formyltetrahydrofolate + ATP + 4 L-glutamate -> 10-formyltetrahydrofolate-[Glu](5) + ADP + 3 H2O + H+ + phosphate  (cytosol)
   Genes: g.244935.CDS.1221 and g.244935.CDS.1221
   MetaNetX MNXR81305

10. Methenyltetrahydrofolate Cyclohydrolase (MTHFC), EC 3.5.4.9
   H2O + 5,10-Methenyltetrahydrofolate <-> 10-Formyltetrahydrofolate + H+  (cytosol)
   Genes: g.244935.CDS.1636 or (g.244935.CDS.854 and g.244935.CDS.854)
   Rhea 23703; KEGG R01655; MetaNetX MNXR101748

11. Glutamate formiminotransferase (EC 2.1.2.5) @ Glutamate formyltransferase (GLUFORT)
   5-Formiminotetrahydrofolate + L-glutamate <-> N-Formimidoyl-L-glutamate + H+ + 5,6,7,8-Tetrahydrofolate  (cytosol)
   Genes: g.244935.CDS.1187
   MetaNetX MNXR32839

12. Glycine Cleavage System (GLYCL), EC 2.1.2.10
   Glycine + NAD+ + 5,6,7,8-Tetrahydrofolate -> CO2 + 5,10-Methylenetetrahydrofolate + NADH + Ammonium  (cytosol)
   Genes: g.244935.CDS.29
   MetaNetX MNXR83036

13. methylenetetrahydrofolate reductase NADPH2 (METFR), EC 1.5.1.20
   5-Methyltetrahydrofolate + NADP+ <-> 2 H+ + 5,10-Methylenetetrahydrofolate + NADPH  (cytosol)
   Genes: g.244935.CDS.711
   MetaNetX MNXR3645

14. Methylenetetrahydrofolate Dehydrogenase (NADP) (MTHFD), EC 1.5.1.5
   5,10-Methylenetetrahydrofolate + NADP+ <-> 5,10-Methenyltetrahydrofolate + NADPH  (cytosol)
   Genes: g.244935.CDS.854 and g.244935.CDS.854
   Rhea 22815; KEGG R01220; MetaNetX MNXR101749

15. aminomethyltransferase (FOMETR)
   5-formyltetrahydrofolate(2-) + H+ <-> H2O + 5,10-Methenyltetrahydrofolate  (cytosol)
   Genes: g.244935.CDS.29
   MetaNetX MNXR2272

16. dihydropteroate synthase (FOLD3), EC 2.5.1.15
   2-Amino-4-hydroxy-6-hydroxymethyl-7,8-dihydropteridine diphosphate + 4-Aminobenzoate -> Dihydropteroate + Diphosphate  (cytosol)
   Genes: g.244935.CDS.1041
   MetaNetX MNXR69004

17. alkaline phosphatase (Dihydroneopterin) (AKP1), EC 3.1.3.1
   7,8-dihydroneopterin 3-triphosphate(4-) + 3 H2O -> Dihydroneopterin + 2 H+ + 3 phosphate  (cytosol)
   Genes: g.244935.CDS.1719 or g.244935.CDS.749
   MetaNetX MNXR603

18. dihydroneopterin aldolase (DHNPA), EC 4.1.2.25
   Dihydroneopterin -> 2-Amino-4-hydroxy-6-hydroxymethyl-7,8-dihydropteridine + glycolaldehyde  (cytosol)
   Genes: g.244935.CDS.1979
   MetaNetX MNXR1567

19. 2-amino-4-hydroxy-6-hydroxymethyldihydropteridine diphosphokinase (HPPK), EC 2.7.6.3
   2-Amino-4-hydroxy-6-hydroxymethyl-7,8-dihydropteridine + ATP -> 2-Amino-4-hydroxy-6-hydroxymethyl-7,8-dihydropteridine diphosphate + AMP + H+  (cytosol)
   Genes: g.244935.CDS.1275
   MetaNetX MNXR55638

20. 5-Formethyltetrahydrofolate Cyclo-Ligase (FTHFCL), EC 6.3.3.2
   5-formyltetrahydrofolate(2-) + ATP -> ADP + 5,10-Methenyltetrahydrofolate + phosphate  (cytosol)
   Genes: g.244935.CDS.222 or g.244935.CDS.1701
   Rhea 10491; KEGG R02301; MetaNetX MNXR99668

21. GTP 7, 8-8, 9-Dihydrolase (r0120), EC 3.5.4.16
   GTP + H2O -> Formamidopyrimidine nucleoside triphosphate  (cytosol)
   Genes: g.244935.CDS.1723
   MetaNetX MNXR2834

22. Formamidopyrimidine Nucleoside Triphosphate 7, 8-8, 9-Dihydrolase (r0775), EC 3.5.4.16
   Formamidopyrimidine nucleoside triphosphate + H2O -> 2,5-Diaminopyrimidine nucleoside triphosphate + Formate + H+  (cytosol)
   Genes: g.244935.CDS.1723
   MetaNetX MNXR85297

23. GTP 7, 8-8, 9-Dihydrolase (r0777), EC 3.5.4.16
   2,5-Diaminopyrimidine nucleoside triphosphate -> 2,5-Diamino-6-(5-triphosphoryl-3,4-trihydroxy-2-oxopentyl)- amino-4-oxopyrimidine  (cytosol)
   Genes: g.244935.CDS.1723
   MetaNetX MNXR74388

24. 2-Amino-4-Hydroxy-6- (Erythro-1, 2, 3-Trihydroxypropyl) Dihydropteridine Triphosphate 7, 8-8, 9-Dihydrolase (r0708), EC 3.5.4.16
   7,8-dihydroneopterin 3-triphosphate(4-) + H2O -> 2,5-Diamino-6-(5-triphosphoryl-3,4-trihydroxy-2-oxopentyl)- amino-4-oxopyrimidine  (cytosol)
   Genes: g.244935.CDS.1723
   MetaNetX MNXR74304

Genes: g.244935.CDS.1765, g.244935.CDS.1303, g.244935.CDS.1776, g.244935.CDS.2214, g.244935.CDS.1719, g.244935.CDS.749, g.244935.CDS.16, g.244935.CDS.1221, g.244935.CDS.1979, g.244935.CDS.1041, g.244935.CDS.29, g.244935.CDS.222, g.244935.CDS.1701, g.244935.CDS.1636, g.244935.CDS.1187, g.244935.CDS.1275, g.244935.CDS.711, g.244935.CDS.854, g.244935.CDS.1723